# Pyruvate metabolism - Caulobacter flavus
KEGG pathway cfh00620
Organism: Caulobacter flavus (Prokaryotes > Bacteria > Alphaproteobacteria > Caulobacter)
Derived from the reference map by orthology, which does not show that the pathway is active here.
Class: Metabolism > Carbohydrate metabolism

Pyruvate oxidation, pyruvate => acetyl-CoA (module M00307, complete in this genome):
(1) Pyruvate + Thiamin diphosphate => 2-(alpha-Hydroxyethyl)thiamine diphosphate. Pyruvate + Thiamin diphosphate <=> 2-(alpha-Hydroxyethyl)thiamine diphosphate + CO2 (R00014, EC 1.2.4.1). Catalysed by pyruvate dehydrogenase E1 component subunit alpha: pdhA (C1707_18540); pyruvate dehydrogenase E1 component subunit beta: C1707_18535; pyruvate dehydrogenase E1 component: C1707_14260.
(2) 2-(alpha-Hydroxyethyl)thiamine diphosphate + Enzyme N6-(lipoyl)lysine <=> [Dihydrolipoyllysine-residue acetyltransferase] S-acetyldihydrolipoyllysine + Thiamin diphosphate (R03270, EC 1.2.4.1). Catalysed by pyruvate dehydrogenase E1 component subunit alpha: pdhA; pyruvate dehydrogenase E1 component subunit beta: C1707_18535; pyruvate dehydrogenase E1 component: C1707_14260.
(3) [Dihydrolipoyllysine-residue acetyltransferase] S-acetyldihydrolipoyllysine <=> Acetyl-CoA + Enzyme N6-(dihydrolipoyl)lysine. Acetyl-CoA + Enzyme N6-(dihydrolipoyl)lysine <=> CoA + [Dihydrolipoyllysine-residue acetyltransferase] S-acetyldihydrolipoyllysine (R02569, EC 2.3.1.12). Catalysed by pyruvate dehydrogenase E2 component (dihydrolipoyllysine-residue acetyltransferase): C1707_18530.
- Alternative to steps 1-3: Pyruvate => Acetyl-CoA. Pyruvate + CoA + NAD+ <=> Acetyl-CoA + CO2 + NADH + H+ (R00209, EC 1.2.1.104). Catalysed by pyruvate dehydrogenase E1 component subunit alpha: pdhA; pyruvate dehydrogenase E1 component subunit beta: C1707_18535; pyruvate dehydrogenase E1 component: C1707_14260; dihydrolipoyl dehydrogenase: C1707_07525, lpdA (C1707_18520); pyruvate dehydrogenase E2 component (dihydrolipoyllysine-residue acetyltransferase): C1707_18530.
(4) Enzyme N6-(dihydrolipoyl)lysine <=> Enzyme N6-(lipoyl)lysine. Enzyme N6-(dihydrolipoyl)lysine + NAD+ <=> Enzyme N6-(lipoyl)lysine + NADH + H+ (R07618, EC 1.8.1.4). Catalysed by dihydrolipoyl dehydrogenase: C1707_07525, lpdA.

CAM (Crassulacean acid metabolism), dark (module M00168, complete in this genome):
(1) Phosphoenolpyruvate + CO2 => Oxaloacetate. Orthophosphate + Oxaloacetate <=> H2O + Phosphoenolpyruvate + CO2 (R00345, EC 4.1.1.31). Catalysed by phosphoenolpyruvate carboxylase: C1707_12870.
(2) Oxaloacetate <=> (S)-Malate. (S)-Malate + NAD+ <=> Oxaloacetate + NADH + H+ (R00342, EC 1.1.1.37). Catalysed by malate dehydrogenase: mdh (C1707_05915).

CAM (Crassulacean acid metabolism), light (module M00169, complete in this genome):
(1) (S)-Malate <=> Pyruvate + CO2. (S)-Malate + NADP+ <=> Pyruvate + CO2 + NADPH + H+ (R00216, EC 1.1.1.40). Catalysed by malate dehydrogenase (oxaloacetate-decarboxylating)(NADP+): C1707_07435.
(2) Pyruvate <=> Phosphoenolpyruvate. ATP + Pyruvate + Orthophosphate <=> AMP + Phosphoenolpyruvate + Diphosphate (R00206, EC 2.7.9.1). Catalysed by pyruvate, orthophosphate dikinase: C1707_20660.

Further reactions:
- Phosphoenolpyruvate => Pyruvate. ATP + Pyruvate <=> ADP + Phosphoenolpyruvate (R00200, EC 2.7.1.40). Catalysed by pyruvate kinase: pyk (C1707_24755).
- Acetate <=> Acetyl adenylate. ATP + Acetate <=> Diphosphate + Acetyl adenylate (R00316, EC 6.2.1.1). Catalysed by acetyl-CoA synthetase: acs (C1707_08555).
- Acetyl adenylate <=> Acetyl-CoA. Acetyl adenylate + CoA <=> AMP + Acetyl-CoA (R00236, EC 6.2.1.1). Catalysed by acetyl-CoA synthetase: acs.
- Acetyl-CoA => Acetoacetyl-CoA. 2 Acetyl-CoA <=> CoA + Acetoacetyl-CoA (R00238, EC 2.3.1.9). Catalysed by acetyl-CoA C-acetyltransferase: C1707_00260, C1707_07245, C1707_07265, C1707_08615, C1707_11050, C1707_16850, C1707_18115, C1707_20070.
- Acetyl-CoA => (S)-Malate. (S)-Malate + CoA <=> Acetyl-CoA + H2O + Glyoxylate (R00472, EC 2.3.3.9). Catalysed by malate synthase: C1707_16500.
- Acetyl-CoA => Malonyl-CoA. ATP + Acetyl-CoA + HCO3- <=> ADP + Orthophosphate + Malonyl-CoA (R00742, EC 6.4.1.2). Catalysed by acetyl-CoA carboxylase, biotin carboxylase subunit: accC (C1707_17655); acetyl-CoA carboxylase carboxyl transferase subunit alpha: C1707_10240; acetyl-CoA carboxylase carboxyl transferase subunit beta: C1707_07395; acetyl-CoA carboxylase biotin carboxyl carrier protein: C1707_17660.
- Acetyl-CoA => alpha-Isopropylmalate. alpha-Isopropylmalate + CoA <=> Acetyl-CoA + 3-Methyl-2-oxobutanoic acid + H2O (R01213, EC 2.3.3.13). Catalysed by 2-isopropylmalate synthase: C1707_23655.
- (R)-Lactate <=> Pyruvate. (R)-Lactate + NAD+ <=> Pyruvate + NADH + H+ (R00704, EC 1.1.1.28). Catalysed by D-lactate dehydrogenase: C1707_03135.
- Phosphoenolpyruvate => Pyruvate. Nucleoside triphosphate + Pyruvate <=> NDP + Phosphoenolpyruvate (R02320, EC 2.7.1.40). Catalysed by pyruvate kinase: pyk.
- (S)-Malate <=> Fumarate. (S)-Malate <=> Fumarate + H2O (R01082, EC 4.2.1.2). Catalysed by fumarate hydratase, class II: fumC (C1707_13980).
- (S)-Lactate => Pyruvate. (S)-Lactate + 2 Ferricytochrome c <=> Pyruvate + 2 Ferrocytochrome c + 2 H+ (R00196, EC 1.1.2.3). Catalysed by L-lactate dehydrogenase (cytochrome): lldD (C1707_14160).
- Ethanol <=> Acetaldehyde. Ethanol + NADP+ <=> Acetaldehyde + NADPH + H+ (R00746, EC 1.1.1.2). Catalysed by alcohol dehydrogenase (NADP+): C1707_02005.
- Acetaldehyde <=> Acetate. Acetaldehyde + NAD+ + H2O <=> Acetate + NADH + H+ (R00710, EC 1.2.1.3). Catalysed by aldehyde dehydrogenase (NAD+): C1707_02745.
- Acetaldehyde <=> Acetate. Acetaldehyde + NADP+ + H2O <=> Acetate + NADPH + H+ (R00711, EC 1.2.1.-). Catalysed by aldehyde dehydrogenase: C1707_08550.
- Ethanol <=> Acetaldehyde. Ethanol + NAD+ <=> Acetaldehyde + NADH + H+ (R00754, EC 1.1.1.1). Catalysed by S-(hydroxymethyl)glutathione dehydrogenase / alcohol dehydrogenase: C1707_00785, C1707_11505.
- (R)-S-Lactoylglutathione => (R)-Lactate. (R)-S-Lactoylglutathione + H2O <=> Glutathione + (R)-Lactate (R01736, EC 3.1.2.6). Catalysed by hydroxyacylglutathione hydrolase: gloB (C1707_03970), C1707_14335.
- (R)-S-Lactoylglutathione <=> Methylglyoxal. (R)-S-Lactoylglutathione <=> Glutathione + Methylglyoxal (R02530, EC 4.4.1.5). Catalysed by lactoylglutathione lyase: C1707_18225.

Compounds on the reference map, across all species:
Pyruvate; Acetyl-CoA; Acetate; Oxaloacetate; Succinate; Formate; Thiamin diphosphate; Phosphoenolpyruvate; Malonyl-CoA; Acetaldehyde; Fumarate; (S)-Malate; (S)-Lactate; Acetyl phosphate; (R)-Lactate; Acetoacetyl-CoA; (S)-Lactaldehyde; Ethanol; Methylglyoxal; (R)-Lactaldehyde; (R)-2-Hydroxybutane-1,2,4-tricarboxylate; (R)-2-Ethylmalate; alpha-Isopropylmalate; Acetylenedicarboxylate; (R)-S-Lactoylglutathione; 2-Hydroxyethylenedicarboxylate; 2-(alpha-Hydroxyethyl)thiamine diphosphate; Acetyl adenylate; 2-Propylmalate; Enzyme N6-(lipoyl)lysine; Enzyme N6-(dihydrolipoyl)lysine; [Dihydrolipoyllysine-residue acetyltransferase] S-acetyldihydrolipoyllysine

Modules complete in this genome:
- CAM (Crassulacean acid metabolism), dark (M00168)
- Pyruvate oxidation, pyruvate => acetyl-CoA (M00307)
- CAM (Crassulacean acid metabolism), light (M00169)

Related pathways:
- Glycolysis / Gluconeogenesis; Citrate cycle (TCA cycle); Fatty acid biosynthesis; Alanine, aspartate and glutamate metabolism; Glycine, serine and threonine metabolism; Valine, leucine and isoleucine biosynthesis; Lysine biosynthesis; Glyoxylate and dicarboxylate metabolism; Propanoate metabolism; Butanoate metabolism; Nicotinate and nicotinamide metabolism
